L-ornithine biosynthesis II

Organism: Zea mays Ki11
Source: MaizeGDB_E2P2_Ki11 E2P2 pathway table (computationally predicted pathway/genome database)

Reaction steps:
1. NAD(P)H + 2-oxoglutarate + ammonium + H+ <=> NAD(P)+ + H2O + L-glutamate (EC 1.4.1.3; GLUTAMATE-DEHYDROGENASE-NADP+-RXN)
   enzyme: glutamate dehydrogenase [NAD(P)(+)], encoded by Zm00030ab060410, Zm00030ab420480, Zm00030ab431910
2. L-glutamate + ATP => γ-L-glutamyl 5-phosphate + ADP (EC 2.7.2.11; GLUTKIN-RXN)
   enzyme: glutamate 5-kinase, encoded by Zm00030ab290340, Zm00030ab349870, Zm00030ab369990
3. γ-L-glutamyl 5-phosphate + NADPH + H+ => L-glutamate 5-semialdehyde + phosphate + NADP+ (EC 1.2.1.41; GLUTSEMIALDEHYDROG-RXN)
   enzyme: glutamate-5-semialdehyde dehydrogenase, encoded by Zm00030ab290340, Zm00030ab349870, Zm00030ab369990
4. L-glutamate + L-glutamate 5-semialdehyde => L-ornithine + 2-oxoglutarate (EC 2.6.1.13; ORNITHINE-GLU-AMINOTRANSFERASE-RXN)
   enzyme: ornithine aminotransferase, encoded by Zm00030ab050820

Genes (7): Zm00030ab060410, Zm00030ab420480, Zm00030ab431910, Zm00030ab290340, Zm00030ab349870, Zm00030ab369990, Zm00030ab050820

Identifier: ARGININE-SYN4-PWY
Pathway class: L-Ornithine Biosynthesis
Evidence in the reference record: computational

Summary (from the reference record of this pathway):
General Background L-ornithine is an amino acid, but it is not a component of proteins nor is it coded for by DNA. In mammals, it plays a role in the urea cycle for the disposal of ammonia where it is synthesized from L-arginine by arginase 1. It is also a precursor of L-arginine synthesis in the urea cycle and nitric oxide biosynthesis II (mammals). The initial steps of ornithine biosynthesis in lower organisms proceeds either via N acetylated intermediates or the use of a dedicated carrier protein to protect the intermediates. This is presumed to prevent the spontaneous cyclization of glutamate derivatives, which leads to proline biosynthesis [PMID 12633501]. Indeed in mammals, L-glutamate-5-semialdehyde can spontaneously cyclize to (S)-1-pyrroline-5-carboxylate, an intermediate in L-proline biosynthesis I. In lower organisms that lack the nitric oxide biosynthesis II (mammals) and urea cycle, ornithine participates in the de novo biosynthesis of L-arginine. About this Pathway This pathway describes the de novo biosynthesis of L-ornithine from 2-oxoglutarate which occurs in the mitochondria. L-glutamate is formed from 2-oxoglutarate within the mitochondrial matrix by the mitochondrial glutamate dehydrogenases [PMID 8207021]. L-glutamate is then converted to L-glutamate-5-semialdehyde by mitochondrial δ-1-pyrroline-5-carboxylate synthase [PMID 8761662]. The conversion of L-glutamate-5-semialdehyde to L-ornithine occurs within the mitochondrial lumen by ornithine aminotransferase [PMID 2507357]. At this point, L-ornithine can enter either nitric oxide biosynthesis II (mammals) or urea cycle to synthesize L-arginine.
